Glycerophospholipid metabolism in Campylobacter pinnipediorum subsp. caledonicus

Class: Membrane lipid metabolism. Proteins placed by automatic annotation (unreviewed entries).

Member: glycerol-3-phosphate dehydrogenase [NAD(P)(+)] (EC 1.1.1.94); glycerol-3-phosphate dehydrogenase (NAD(+)) (EC 1.1.1.8). Genes: gpsA (CPIN18021_0897, A0A1S6U7J2)
  sn-glycerol 3-phosphate + NAD(+) = dihydroxyacetone phosphate + NADH + H(+) [RHEA:11092]
  sn-glycerol 3-phosphate + NADP(+) = dihydroxyacetone phosphate + NADPH + H(+) [RHEA:11096]
